CDP-diacylglycerol biosynthesis in Pedobacter terrae

Class: Phospholipid metabolism. Proteins placed by automatic annotation (unreviewed entries).

Sub-pathway: CDP-diacylglycerol from sn-glycerol 3-phosphate
Step 3 of 3: phosphatidate cytidylyltransferase (EC 2.7.7.41). Genes: SAMN05421827_1035 (A0A1G7R193)
  a 1,2-diacyl-sn-glycero-3-phosphate + CTP + H(+) = a CDP-1,2-diacyl-sn-glycerol + diphosphate [RHEA:16229]
